L-methionine biosynthesis via salvage pathway in Coniophora puteana RWD-64-598 SS2

Class: Amino-acid biosynthesis. Proteins placed by automatic annotation (unreviewed entries).

Sub-pathway: S-methyl-5-thio-alpha-D-ribose 1-phosphate from S-methyl-5'-thioadenosine (phosphorylase route)
Step 1 of 1: S-methyl-5'-thioadenosine phosphorylase (EC 2.4.2.28). Genes: CONPUDRAFT_136520 (A0A5M3MRI6)
  S-methyl-5'-thioadenosine + phosphate = 5-(methylsulfanyl)-alpha-D-ribose 1-phosphate + adenine [RHEA:11852]

Sub-pathway: L-methionine from S-methyl-5-thio-alpha-D-ribose 1-phosphate
Step 1 of 6: S-methyl-5-thioribose-1-phosphate isomerase (EC 5.3.1.23). Genes: MRI1 (CONPUDRAFT_120883, A0A5M3MVM4)
  5-(methylsulfanyl)-alpha-D-ribose 1-phosphate = 5-(methylsulfanyl)-D-ribulose 1-phosphate [RHEA:19989]
Step 2 of 6: methylthioribulose 1-phosphate dehydratase (EC 4.2.1.109). Genes: MDE1 (CONPUDRAFT_142214, A0A5M3N388)
  5-(methylsulfanyl)-D-ribulose 1-phosphate = 5-methylsulfanyl-2,3-dioxopentyl phosphate + H2O [RHEA:15549]
Step 5 of 6: acireductone dioxygenase (Fe(2+)-requiring) (EC 1.13.11.54); acireductone dioxygenase (Ni(2+)-requiring) (EC 1.13.11.53). Genes: ADI1 (CONPUDRAFT_110087, A0A5M3MBV9), ADI1 (CONPUDRAFT_139338, A0A5M3MCG6)
  1,2-dihydroxy-5-(methylsulfanyl)pent-1-en-3-one + O2 = 4-methylsulfanyl-2-oxobutanoate + formate + 2 H(+) [RHEA:24504]
  1,2-dihydroxy-5-(methylsulfanyl)pent-1-en-3-one + O2 = 3-(methylsulfanyl)propanoate + CO + formate + 2 H(+) [RHEA:14161]
